Organism: Hymenobacter roseosalivarius DSM 11622. Proteins placed by automatic annotation (unreviewed entries).

Sub-pathway: glutaryl-CoA from L-lysine
Step 6 of 6: dihydrolipoyllysine-residue succinyltransferase (EC 2.3.1.61). Genes: SAMN00120144_2089 (A0A1W1VNA6)
  N(6)-[(R)-dihydrolipoyl]-L-lysyl-[protein] + succinyl-CoA = N(6)-[(R)-S(8)-succinyldihydrolipoyl]-L-lysyl-[protein] + CoA [RHEA:15213]

Pathway: L-lysine degradation via saccharopine pathway (amino-acid degradation) in Hymenobacter roseosalivarius DSM 11622.
